Gut microbiome atlas model msp_0249: Nitrotoluene degradation
Organism: unclassified Ruminococcaceae (metagenomic species pangenome msp_0249)
3 reactions.
The model file names no subsystems; reactions are grouped by the subsystem or pathway that their identifiers have in BiGG, VMH, KEGG or MetaCyc, so a group may be only a fragment of its pathway.

reaction | equation | compartment | EC | gene rule | PMID
rxn07804 | 2 NADPH + 2 H+ + Trinitrotoluene => H2O + 2 NADP + 4-Hydroxylamino-2,6-dinitrotoluene | cytosol | 1.-.-.- | - | -
rxn07807 | 2 NADH + 2 H+ + Trinitrotoluene => H2O + 2 NAD + 4-Hydroxylamino-2,6-dinitrotoluene | cytosol | 1.-.-.- | - | -
rxn07832 | 2 NADH + 2 H+ + Trinitrotoluene <=> H2O + 2 NAD + 2-Hydroxylamino-4,6-dinitrotoluene | cytosol | 1.-.-.- | - | -